# Histidine metabolism - Sclerotinia sclerotiorum
KEGG pathway ssl00340
Organism: Sclerotinia sclerotiorum (Eukaryotes > Fungi > Ascomycetes > Leotiomycetes)
The steps and any description are KEGG's general ones. This genome's genes are matched to them by orthology.
Class: Metabolism > Amino acid metabolism

## Histidine biosynthesis, PRPP => histidine (module M00026, complete in this genome)
Step 1: 5-Phospho-alpha-D-ribose 1-diphosphate <=> 1-(5-Phospho-D-ribosyl)-ATP. 1-(5-Phospho-D-ribosyl)-ATP + Diphosphate <=> ATP + 5-Phospho-alpha-D-ribose 1-diphosphate (R01071, EC 2.4.2.17). Catalysed by ATP phosphoribosyltransferase: SS1G_04048.
Step 2: 1-(5-Phospho-D-ribosyl)-ATP => Phosphoribosyl-AMP. 1-(5-Phospho-D-ribosyl)-ATP + H2O <=> Phosphoribosyl-AMP + Diphosphate (R04035, EC 3.6.1.31). Catalysed by phosphoribosyl-ATP pyrophosphohydrolase / phosphoribosyl-AMP cyclohydrolase / histidinol dehydrogenase: SS1G_12269.
Step 3: Phosphoribosyl-AMP => 5-(5-Phospho-D-ribosylaminoformimino)-1-(5-phosphoribosyl)-imidazole-4-carboxamide. Phosphoribosyl-AMP + H2O <=> 5-(5-Phospho-D-ribosylaminoformimino)-1-(5-phosphoribosyl)-imidazole-4-carboxamide (R04037, EC 3.5.4.19). Catalysed by phosphoribosyl-ATP pyrophosphohydrolase / phosphoribosyl-AMP cyclohydrolase / histidinol dehydrogenase: SS1G_12269.
Step 4: 5-(5-Phospho-D-ribosylaminoformimino)-1-(5-phosphoribosyl)-imidazole-4-carboxamide <=> N-(5'-Phospho-D-1'-ribulosylformimino)-5-amino-1-(5''-phospho-D-ribosyl)-4-imidazolecarboxamide (R04640, EC 5.3.1.16). Catalysed by phosphoribosylformimino-5-aminoimidazole carboxamide ribotide isomerase: SS1G_12457.
Step 5: N-(5'-Phospho-D-1'-ribulosylformimino)-5-amino-1-(5''-phospho-D-ribosyl)-4-imidazolecarboxamide => D-erythro-1-(Imidazol-4-yl)glycerol 3-phosphate. N-(5'-Phospho-D-1'-ribulosylformimino)-5-amino-1-(5''-phospho-D-ribosyl)-4-imidazolecarboxamide + L-Glutamine <=> D-erythro-1-(Imidazol-4-yl)glycerol 3-phosphate + 1-(5'-Phosphoribosyl)-5-amino-4-imidazolecarboxamide + L-Glutamate (R04558, EC 4.3.2.10). Catalysed by imidazole glycerol-phosphate synthase: SS1G_05116.
Step 6: D-erythro-1-(Imidazol-4-yl)glycerol 3-phosphate => 3-(Imidazol-4-yl)-2-oxopropyl phosphate. D-erythro-1-(Imidazol-4-yl)glycerol 3-phosphate <=> 3-(Imidazol-4-yl)-2-oxopropyl phosphate + H2O (R03457, EC 4.2.1.19). Catalysed by imidazoleglycerol-phosphate dehydratase: SS1G_00435.
Step 7: 3-(Imidazol-4-yl)-2-oxopropyl phosphate <=> L-Histidinol phosphate. L-Histidinol phosphate + 2-Oxoglutarate <=> 3-(Imidazol-4-yl)-2-oxopropyl phosphate + L-Glutamate (R03243, EC 2.6.1.9). Catalysed by histidinol-phosphate aminotransferase: SS1G_01973.
Step 8: L-Histidinol phosphate => L-Histidinol. L-Histidinol phosphate + H2O <=> L-Histidinol + Orthophosphate (R03013, EC 3.1.3.15). Catalysed by histidinol-phosphatase (PHP family): SS1G_08612.
Step 9: L-Histidinol => L-Histidinal. L-Histidinol + NAD+ <=> L-Histidinal + NADH + H+ (R03012, EC 1.1.1.23). Catalysed by phosphoribosyl-ATP pyrophosphohydrolase / phosphoribosyl-AMP cyclohydrolase / histidinol dehydrogenase: SS1G_12269.
Step 10: L-Histidinal => L-Histidine. L-Histidinal + H2O + NAD+ <=> L-Histidine + NADH + H+ (R01163, EC 1.1.1.23). Catalysed by phosphoribosyl-ATP pyrophosphohydrolase / phosphoribosyl-AMP cyclohydrolase / histidinol dehydrogenase: SS1G_12269.

## Further reactions
* S-(Hercyn-2-yl)-L-cysteine S-oxide => Ergothioneine. S-(Hercyn-2-yl)-L-cysteine S-oxide + Reduced acceptor <=> Ergothioneine + Pyruvate + Ammonia + Acceptor (R11023, EC 4.4.1.36). Catalysed by hercynylcysteine S-oxide lyase: SS1G_03684, SS1G_09445.
* Imidazole-4-acetaldehyde => Imidazole-4-acetate. Imidazole-4-acetaldehyde + NAD+ + H2O <=> Imidazole-4-acetate + NADH + H+ (R04065, EC 1.2.1.3). Catalysed by aldehyde dehydrogenase (NAD+): SS1G_00782.
* Carnosine => beta-Alanyl-N(pi)-methyl-L-histidine. S-Adenosyl-L-methionine + Carnosine <=> S-Adenosyl-L-homocysteine + beta-Alanyl-N(pi)-methyl-L-histidine (R02144, EC 2.1.1.22). Catalysed by carnosine N-methyltransferase: SS1G_12537.

## Compounds on the reference map, across all species
L-Glutamate; 2-Oxoglutarate; L-Aspartate; 5-Phospho-alpha-D-ribose 1-diphosphate; L-Histidine; Carnosine; Histamine; N-Formimino-L-glutamate; Urocanate; L-Histidinol; N-Formyl-L-aspartate; N-Formyl-L-glutamate; L-Histidinol phosphate; N(pi)-Methyl-L-histidine; beta-Alanyl-N(pi)-methyl-L-histidine; 3-(Imidazol-4-yl)-2-oxopropyl phosphate; L-Histidinal; 1-(5-Phospho-D-ribosyl)-ATP; Phosphoribosyl-AMP; Imidazole-4-acetate; Imidazol-5-yl-pyruvate; N-Formimino-L-aspartate; 4-Imidazolone-5-propanoate; 1-(5-Phosphoribosyl)imidazole-4-acetate; D-erythro-1-(Imidazol-4-yl)glycerol 3-phosphate; 1-(5'-Phosphoribosyl)-5-amino-4-imidazolecarboxamide; 5-(5-Phospho-D-ribosylaminoformimino)-1-(5-phosphoribosyl)-imidazole-4-carboxamide; N-(5'-Phospho-D-1'-ribulosylformimino)-5-amino-1-(5''-phospho-D-ribosyl)-4-imidazolecarboxamide; N-Methylhistamine; Imidazole-4-acetaldehyde; (1-Ribosylimidazole)-4-acetate; 4-Imidazolone-5-acetate; 4-(beta-Acetylaminoethyl)imidazole; Hydantoin-5-propionate; Imidazole lactate; Ergothioneine; Thiourocanic acid; 4-Oxoglutaramate; Hercynine; Methylimidazole acetaldehyde; Methylimidazoleacetic acid; N-Carbamyl-L-glutamate; Isoglutamine; Formylisoglutamine; Dihydrourocanate; S-(Hercyn-2-yl)-L-cysteine S-oxide; gamma-L-Glutamyl-S-(hercyn-2-yl)-L-cysteine S-oxide

## Modules complete in this genome
* Histidine biosynthesis, PRPP => histidine (M00026)

## Related pathways
* Pentose phosphate pathway; Purine metabolism; Alanine, aspartate and glutamate metabolism
